NAD(+) biosynthesis in Berryella intestinalis

Class: Cofactor biosynthesis. Proteins placed by automatic annotation (unreviewed entries).

Sub-pathway: NAD(+) from deamido-NAD(+) (ammonia route)
Step 1 of 1: NAD(+) synthase (EC 6.3.1.5). Genes: JI75_02190 (A0A0A8B4D7)
  deamido-NAD(+) + NH4(+) + ATP = AMP + diphosphate + NAD(+) + H(+) [RHEA:21188]

Sub-pathway: nicotinate D-ribonucleotide from nicotinate
Step 1 of 1: nicotinate phosphoribosyltransferase (EC 6.3.4.21). Genes: JI75_02335 (A0A0A8B2Q5)
  5-phospho-alpha-D-ribose 1-diphosphate + nicotinate + ATP + H2O = nicotinate beta-D-ribonucleotide + ADP + phosphate + diphosphate [RHEA:36163]
